Organism: Zea mays Ky21
Source: MaizeGDB_E2P2_Ky21 E2P2 pathway table (computationally predicted pathway/genome database)

Reactions in order:
1. S-adenosyl-L-methionine + an L-histidine-[translation elongation factor 2] => a 2-[(3S)-3-amino-3-carboxypropyl]-L-histidine-[translation elongation factor 2] + S-methyl-5'-thioadenosine + H+ (EC 2.5.1.108)
   enzyme: 2-(3-amino-3-carboxypropyl)histidine synthase, encoded by Zm00031ab066540, Zm00031ab269650, Zm00031ab285790, Zm00031ab404570
2. 4 S-adenosyl-L-methionine + a 2-[(3S)-3-amino-3-carboxypropyl]-L-histidine-[translation elongation factor 2] => a diphthine methyl ester-[translation elongation factor 2] + 4 S-adenosyl-L-homocysteine + 3 H+ (EC 2.1.1.314)
   enzyme: diphthine methyl ester synthase, encoded by Zm00031ab017810
3. a diphthine methyl ester-[translation elongation factor 2] + H2O => a diphthine-[translation elongation factor 2] + methanol + H+ (EC 3.1.1.97)
   enzyme: methylated diphthine methylhydrolase, encoded by Zm00031ab444050
4. a diphthine-[translation elongation factor 2] + ammonium + ATP => H+ + a diphthamide-[translation elongation factor 2] + AMP + diphosphate (EC 6.3.1.14)
   enzyme: diphthine--ammonia ligase, encoded by Zm00031ab269320

Genes (7): Zm00031ab066540, Zm00031ab269650, Zm00031ab285790, Zm00031ab404570, Zm00031ab017810, Zm00031ab444050, Zm00031ab269320

This is the pathway diphthamide biosynthesis II (eukaryotes)

Identifier: PWY-7546
Pathway class: Diphthamide Biosynthesis
Evidence in the reference record: computational
